Organism: Secale cereale
Source: MapMan bin assignment (PLAZA 5.0)

Genes assigned to this bin (1):
- GWHGASIY008304

MapMan bin: Photosynthesis > photophosphorylation > photosystem I > PS-I complex > component PsaK
Identifier: 1.1.4.2.11
Parent bin: Photosynthesis > photophosphorylation > photosystem I > PS-I complex
